EMBL GEMs Prochlorococcus marinus str MIT 9313 MIT9313: Riboflavin metabolism
Organism: Prochlorococcus marinus str MIT 9313 MIT9313
3 reactions and 3 genes.
The model file names no subsystems; reactions are grouped by the subsystem or pathway that their identifiers have in BiGG, VMH, KEGG or MetaCyc, so a group may be only a fragment of its pathway.

- FMN + H2O → Phosphate + Riboflavin in the cytosol. ACP1 FMN (EC 3.1.3.2), encoded by WP_011129745.1.
- GTP + 3 H2O → Formate + 2 H+ + Diphosphate + 2 5 Diamino 6 hydroxy 4 5 phosphoribosylamino pyrimidine in the cytosol. GTP cyclohydrolase II, encoded by WP_071818103.1.
- H+ + H2O + 2 5 Diamino 6 hydroxy 4 5 phosphoribosylamino pyrimidine → 5-Amino-6-(5'-phosphoribosylamino)uracil + Ammonium in the cytosol. Diaminohydroxyphosphoribosylaminopyrimidine deaminase, encoded by WP_011129754.1.

Genes: WP_011129745.1, WP_011129754.1, WP_071818103.1